Organism: Halomonas halmophila. Proteins placed by automatic annotation (unreviewed entries).

Sub-pathway: GDP-alpha-D-mannose from alpha-D-mannose 1-phosphate (GTP route)
Step 1 of 1: mannose-1-phosphate guanylyltransferase (EC 2.7.7.13). Genes: HHA01_27260 (A0A4Y4F0Y8)
  alpha-D-mannose 1-phosphate + GTP + H(+) = GDP-alpha-D-mannose + diphosphate [RHEA:15229]

Pathway: GDP-alpha-D-mannose biosynthesis (nucleotide-sugar biosynthesis) in Halomonas halmophila.
